# Prkag3
Organism: Mus musculus (translated from human by orthology)
Modification: phosphorylation
Protein name: 5'-AMP-activated protein kinase subunit gamma-3

Substrates and sites (the sources may list a subunit or partner of the modifying enzyme):
1. Acaca: Ser79 [HPRD, KEA, PhosphoSite, SIGNOR; PMID 18212344, 18669648, 18707149, 18767875, 19651622, 20068231, 20166139, 2900138, 7907095, 11052978, 12015362, 29899443]
2. Acss2: Ser659 [SIGNOR; PMID 28820290]
3. Aldh2: Thr358 [SIGNOR; PMID 30375985]
4. Amotl1: Ser804 [PhosphoSite, SIGNOR; PMID 25373897]
5. Armc10: Ser43 [PhosphoSite, SIGNOR; PMID 30631047]
6. Atg9a: Ser761 [PhosphoSite, SIGNOR; PMID 25266655]
7. Baiap2: Ser366 [SIGNOR; PMID 19933840, 22137581]; Ser367 [SIGNOR; PMID 19933840, 22137581]
8. Ccny: Ser326 [SIGNOR; PMID 32723157]
9. Cdc27: Ser380 [SIGNOR; PMID 22137581]
10. Cftr: Ser732 [HPRD, PhosphoSite, SIGNOR, phosphoELM; PMID 19095655]; Ser763 [SIGNOR; PMID 19095655]
11. Crtc2: Ser170 [SIGNOR; PMID 21892142]; Ser171 [PhosphoSite, SIGNOR; PMID 20577053]
12. Cry1: Ser71 [SIGNOR; PMID 19833968, 21892142]; Ser280 [SIGNOR; PMID 19833968]
13. Csnk1e: Ser389 [HPRD, KEA, PhosphoSite, SIGNOR, phosphoELM; PMID 17525164]
14. Ctbp1: Ser158 [SIGNOR; PMID 23291169]
15. Dnmt1: Ser717 [PhosphoSite, SIGNOR; PMID 28143904]
16. Eef2k: Ser397 [SIGNOR; PMID 22669845]
17. Epm2a: Ser25 [PhosphoSite, SIGNOR; PMID 21728993]
18. Fh: Ser75 [PhosphoSite, SIGNOR, Sparser; PMID 28628081, 29930302]
19. Foxo3: Ser401 [SIGNOR; PMID 17711846]; Ser412 [PhosphoSite, SIGNOR; PMID 17711846, 22848740]; Ser589 [SIGNOR; PMID 17711846]
20. Gapdh: Ser123 [SIGNOR; PMID 26626483]
21. Gbf1: Thr1337 [HPRD, PhosphoSite, SIGNOR, Sparser; PMID 18063581, 24728583]
22. Gys1: Ser8 [SIGNOR; PMID 22233421]
23. Gys2: Ser8 [SIGNOR; PMID 22233421]
24. Hdac5: Ser250 [SIGNOR; PMID 21892142]; Ser488 [SIGNOR; PMID 21892142]
25. Hdac7: Ser155 [SIGNOR; PMID 21892142]; Ser178 [SIGNOR; PMID 21892142]; Ser344 [SIGNOR; PMID 21892142]
26. Hipk2: Thr119 [SIGNOR; PMID 23871434]; Ser121 [PhosphoSite, SIGNOR; PMID 23871434]
27. Hnf4a: Ser303 [SIGNOR; PMID 12740371]
28. Kcna5: Ser561 [SIGNOR; PMID 30279167]
29. Klc2: Ser575 [HPRD, PhosphoSite, SIGNOR, phosphoELM; PMID 21725060]; Ser579 [HPRD, PhosphoSite, SIGNOR, phosphoELM; PMID 21725060]
30. Kpna2: Ser105 [SIGNOR; PMID 15342649]
31. Lipe: Ser559 [SIGNOR; PMID 9636039]
32. Mapt: Ser188 [SIGNOR; PMID 21204788]; Thr523 [PhosphoSite, SIGNOR; PMID 21204788]; Ser554 [PhosphoSite, REACH, SIGNOR, Sparser; PMID 23583109, 28410655, 21204788]
33. Mcu: Ser56 [SIGNOR; PMID 30858581]; Ser59 [SIGNOR; PMID 30858581]
34. Mff: Ser129 [SIGNOR; PMID 26816379]; Ser130 [SIGNOR; PMID 26816379]; Ser146 [PhosphoSite, SIGNOR, Sparser; PMID 26816379, 32714603]; Ser147 [PhosphoSite, SIGNOR, Sparser; PMID 26816379, 32714603]
35. Mtor: Ser1261 [SIGNOR; PMID 31186373]
36. Nos3: Thr494 [SIGNOR; PMID 24379783]; Ser1176 [HPRD, KEA, PhosphoSite, REACH, SIGNOR, phosphoELM; PMID 10376603, 11696579, 12446767, 12791703, 16043647, 16126727, 11729179, 18303014, 21597006]
37. Nr2c2: Ser351 [PhosphoSite, SIGNOR; PMID 21478464]
38. Pak2: Ser20 [PhosphoSite, SIGNOR; PMID 22137581]
39. Paqr3: Thr32 [PhosphoSite, SIGNOR; PMID 26834238]
40. Pdha1: Ser295 [PhosphoSite, SIGNOR; PMID 33022274]; Ser314 [PhosphoSite, SIGNOR; PMID 33022274]
41. Pfkfb2: Ser469 [HPRD, KEA, PhosphoSite, SIGNOR, phosphoELM; PMID 12853467, 17924679, 18669648, 18767875, 19413330, 19651622, 20068231, 1322130, 11069105, 20640476]
42. Pfkfb3: Ser461 [HPRD, KEA, PhosphoSite, SIGNOR, phosphoELM; PMID 12065600, 9836440]
43. Pikfyve: Ser307 [PhosphoSite, SIGNOR; PMID 23905686]; Ser318 [PhosphoSite, SIGNOR; PMID 23905686]
44. Ppargc1a: Thr180 [SIGNOR; PMID 17609368, 20640476]; Ser540 [SIGNOR; PMID 17609368, 20640476]
45. Ppp1r12c: Ser452 [HPRD, PhosphoSite, SIGNOR; PMID 22137581]; Ser454 [HPRD, PhosphoSite, SIGNOR; PMID 22137581]
46. Ppp1r3c: Ser33 [PhosphoSite, SIGNOR; PMID 19171932]
47. Prps1: Ser180 [PhosphoSite, SIGNOR; PMID 29074724]
48. Prps2: Ser180 [SIGNOR; PMID 29074724]
49. Raf1: Ser259 [KEA, PhosphoSite, SIGNOR; PMID 10576742, 11971957, 11997508, 12801936]; Ser621 [HPRD, KEA, PhosphoSite, SIGNOR, phosphoELM; PMID 11971957, 19007248, 19651622, 20068231, 20166139, 9091312, 9710607]
50. Rb1: Ser804 [PhosphoSite, SIGNOR; PMID 19217427]
51. Rbbp7: Ser314 [SIGNOR; PMID 28143904]
52. Rptor: Ser722 [PhosphoSite, SIGNOR; PMID 18439900]
53. Rrn3: Ser635 [PhosphoSite, SIGNOR; PMID 19815529]
54. Sirt7: Thr154 [PhosphoSite, SIGNOR; PMID 27511885]
55. Slc12a2: Ser74 [PhosphoSite, SIGNOR; PMID 24702155]
56. Slc9a3: Ser550 [SIGNOR; PMID 38047302]
57. Srebf1: Ser396 [SIGNOR, Sparser; PMID 21459323, 23825667]
58. Tbc1d1: Ser231 [PhosphoSite, SIGNOR, Sparser; PMID 17995453, 27826658]; Ser237 [PhosphoSite, SIGNOR, Sparser; PMID 17995453, 27826658]
59. Tp53: Ser18 [PhosphoSite, REACH, RLIMS-P, SIGNOR; PMID 15866171, 23476055, 23589839]
60. Trp53: Ser18 [PhosphoSite, REACH, RLIMS-P, SIGNOR; PMID 15866171, 23476055, 23589839]
61. Tsc2: Ser1388 [PhosphoSite, REACH, SIGNOR; PMID 16959574, 30250195]
62. Txnip: Ser309 [PhosphoSite, SIGNOR; PMID 23453806]
63. Ulk1: Ser317 [PhosphoSite, SIGNOR, Sparser; PMID 19584320, 21205641, 27325266, 28295473]; Ser555 [PhosphoSite, RLIMS-P, SIGNOR, Sparser; PMID 19584320, 21205641, 25980607, 32168879]; Ser637 [HPRD, PhosphoSite, SIGNOR, phosphoELM; PMID 19584320, 21205641]
64. Vasp: Thr274 [HPRD, PhosphoSite, SIGNOR, Sparser, phosphoELM; PMID 17082196, 20191567]; Ser317 [SIGNOR; PMID 21945940]
65. Yap1: Ser79 [PhosphoSite, SIGNOR, Sparser; PMID 29366442, 32271880, 25751140]; Ser94 [PhosphoSite, SIGNOR, Sparser; PMID 29366442, 32271880, 25751140]
66. Ybx2: Thr116 [SIGNOR; PMID 37860762]